LPS core biosynthesis in Chloracidobacterium thermophilum B

Class: Bacterial outer membrane biogenesis. Proteins placed by automatic annotation (unreviewed entries).

Member: lipid IVA 3-deoxy-D-manno-octulosonic acid transferase (EC 2.4.99.12). Genes: Cabther_A1151 (G2LIK7)
  lipid IVA (E. coli) + CMP-3-deoxy-beta-D-manno-octulosonate = alpha-Kdo-(2->6)-lipid IVA (E. coli) + CMP + H(+) [RHEA:28066]
